A KEGG organism pathway
Organism: Sulfuricella denitrificans (Prokaryotes > Bacteria > Betaproteobacteria > Sulfuricella)
Derived from the reference map by orthology, which does not show that the pathway is active here.

[Reactions]
trans-3-Chloro-2-propene-1-ol => trans-3-Chloroallyl aldehyde. trans-3-Chloro-2-propene-1-ol + NAD+ <=> trans-3-Chloroallyl aldehyde + NADH + H+ (R05233, EC 1.1.1.1). Catalysed by S-(hydroxymethyl)glutathione dehydrogenase / alcohol dehydrogenase: SCD_n02236.
cis-3-Chloro-2-propene-1-ol => cis-3-Chloroallyl aldehyde. cis-3-Chloro-2-propene-1-ol + NAD+ <=> cis-3-Chloroallyl aldehyde + NADH + H+ (R05234, EC 1.1.1.1). Catalysed by S-(hydroxymethyl)glutathione dehydrogenase / alcohol dehydrogenase: SCD_n02236.

Name of this pathway: Chloroalkane and chloroalkene degradation - Sulfuricella denitrificans
KEGG pathway sdr00625
Class: Metabolism > Xenobiotics biodegradation and metabolism
